A KEGG organism pathway
Organism: Mycobacterium paragordonae (Prokaryotes > Bacteria > Actinomycetota > Mycobacterium)
Derived from the reference map by orthology, which does not show that the pathway is active here.

## Reaction sequence 1
Step 1: Acetyl-[acyl-carrier protein] + Malonyl-[acyl-carrier protein] => Acetoacetyl-[acp]. Acetyl-[acyl-carrier protein] + Malonyl-[acyl-carrier protein] <=> Acetoacetyl-[acp] + CO2 + Acyl-carrier protein (R04355, EC 2.3.1.-). Catalysed by fatty acid synthase, bacteria type: C0J29_21600.
Step 2: Acetoacetyl-[acp] <=> (3R)-3-Hydroxybutanoyl-[acyl-carrier protein]. (3R)-3-Hydroxybutanoyl-[acyl-carrier protein] + NADP+ <=> Acetoacetyl-[acp] + NADPH + H+ (R04533, EC 1.1.1.100, 2.3.1.-). Catalysed by 3-oxoacyl-[acyl-carrier protein] reductase: C0J29_26140, C0J29_22210, C0J29_27700, C0J29_29190, C0J29_31120, C0J29_00585, C0J29_01350, C0J29_01740, C0J29_02850, C0J29_15130, C0J29_17355; fatty acid synthase, bacteria type: C0J29_21600.
Step 3: (3R)-3-Hydroxybutanoyl-[acyl-carrier protein] <=> But-2-enoyl-[acyl-carrier protein]. (3R)-3-Hydroxybutanoyl-[acyl-carrier protein] <=> But-2-enoyl-[acyl-carrier protein] + H2O (R04428, EC 2.3.1.-). Catalysed by fatty acid synthase, bacteria type: C0J29_21600.
Step 4: But-2-enoyl-[acyl-carrier protein] <=> Butyryl-[acp]. Butyryl-[acp] + NAD+ <=> But-2-enoyl-[acyl-carrier protein] + NADH + H+ (R04429, EC 1.3.1.9, 2.3.1.-). Catalysed by enoyl-[acyl-carrier protein] reductase II: C0J29_16510; fatty acid synthase, bacteria type: C0J29_21600.
Step 5: Butyryl-[acp] + Malonyl-[acyl-carrier protein] => 3-Oxohexanoyl-[acp]. Butyryl-[acp] + Malonyl-[acyl-carrier protein] <=> 3-Oxohexanoyl-[acp] + CO2 + Acyl-carrier protein (R04952, EC 2.3.1.-). Catalysed by fatty acid synthase, bacteria type: C0J29_21600.
Step 6: 3-Oxohexanoyl-[acp] <=> (3R)-3-Hydroxyhexanoyl-[acyl-carrier protein]. (3R)-3-Hydroxyhexanoyl-[acyl-carrier protein] + NADP+ <=> 3-Oxohexanoyl-[acp] + NADPH + H+ (R04953, EC 1.1.1.100, 2.3.1.-). Catalysed by 3-oxoacyl-[acyl-carrier protein] reductase: C0J29_26140, C0J29_22210, C0J29_27700, C0J29_29190, C0J29_31120, C0J29_00585, C0J29_01350, C0J29_01740, C0J29_02850, C0J29_15130, C0J29_17355; fatty acid synthase, bacteria type: C0J29_21600.
Step 7: (3R)-3-Hydroxyhexanoyl-[acyl-carrier protein] <=> trans-Hex-2-enoyl-[acp]. (3R)-3-Hydroxyhexanoyl-[acyl-carrier protein] <=> trans-Hex-2-enoyl-[acp] + H2O (R04954, EC 2.3.1.-). Catalysed by fatty acid synthase, bacteria type: C0J29_21600.
Step 8: trans-Hex-2-enoyl-[acp] <=> Hexanoyl-[acp]. Hexanoyl-[acp] + NAD+ <=> trans-Hex-2-enoyl-[acp] + NADH + H+ (R04955, EC 1.3.1.9, 2.3.1.-). Catalysed by enoyl-[acyl-carrier protein] reductase II: C0J29_16510; fatty acid synthase, bacteria type: C0J29_21600.
Step 9: Hexanoyl-[acp] + Malonyl-[acyl-carrier protein] => 3-Oxooctanoyl-[acp]. Hexanoyl-[acp] + Malonyl-[acyl-carrier protein] <=> 3-Oxooctanoyl-[acp] + CO2 + Acyl-carrier protein (R04957, EC 2.3.1.-). Catalysed by fatty acid synthase, bacteria type: C0J29_21600.
Step 10: 3-Oxooctanoyl-[acp] <=> (3R)-3-Hydroxyoctanoyl-[acyl-carrier protein]. (3R)-3-Hydroxyoctanoyl-[acyl-carrier protein] + NADP+ <=> 3-Oxooctanoyl-[acp] + NADPH + H+ (R04536, EC 1.1.1.100, 2.3.1.-). Catalysed by 3-oxoacyl-[acyl-carrier protein] reductase: C0J29_26140, C0J29_22210, C0J29_27700, C0J29_29190, C0J29_31120, C0J29_00585, C0J29_01350, C0J29_01740, C0J29_02850, C0J29_15130, C0J29_17355; fatty acid synthase, bacteria type: C0J29_21600.
Step 11: (3R)-3-Hydroxyoctanoyl-[acyl-carrier protein] <=> trans-Oct-2-enoyl-[acp]. (3R)-3-Hydroxyoctanoyl-[acyl-carrier protein] <=> trans-Oct-2-enoyl-[acp] + H2O (R04537, EC 2.3.1.-). Catalysed by fatty acid synthase, bacteria type: C0J29_21600.
Step 12: trans-Oct-2-enoyl-[acp] <=> Octanoyl-[acp]. Octanoyl-[acp] + NAD+ <=> trans-Oct-2-enoyl-[acp] + NADH + H+ (R04958, EC 1.3.1.9, 2.3.1.-). Catalysed by enoyl-[acyl-carrier protein] reductase II: C0J29_16510; fatty acid synthase, bacteria type: C0J29_21600.
Step 13: Octanoyl-[acp] + Malonyl-[acyl-carrier protein] => 3-Oxodecanoyl-[acp]. Octanoyl-[acp] + Malonyl-[acyl-carrier protein] <=> 3-Oxodecanoyl-[acp] + CO2 + Acyl-carrier protein (R04960, EC 2.3.1.-). Catalysed by fatty acid synthase, bacteria type: C0J29_21600.
Step 14: 3-Oxodecanoyl-[acp] <=> (3R)-3-Hydroxydecanoyl-[acyl-carrier protein]. (3R)-3-Hydroxydecanoyl-[acyl-carrier protein] + NADP+ <=> 3-Oxodecanoyl-[acp] + NADPH (R04534, EC 1.1.1.100, 2.3.1.-). Catalysed by 3-oxoacyl-[acyl-carrier protein] reductase: C0J29_26140, C0J29_22210, C0J29_27700, C0J29_29190, C0J29_31120, C0J29_00585, C0J29_01350, C0J29_01740, C0J29_02850, C0J29_15130, C0J29_17355; fatty acid synthase, bacteria type: C0J29_21600.
Step 15: (3R)-3-Hydroxydecanoyl-[acyl-carrier protein] <=> trans-Dec-2-enoyl-[acp]. (3R)-3-Hydroxydecanoyl-[acyl-carrier protein] <=> trans-Dec-2-enoyl-[acp] + H2O (R04535, EC 2.3.1.-). Catalysed by fatty acid synthase, bacteria type: C0J29_21600.
Step 16: trans-Dec-2-enoyl-[acp] <=> Decanoyl-[acp]. Decanoyl-[acp] + NAD+ <=> trans-Dec-2-enoyl-[acp] + NADH + H+ (R04961, EC 1.3.1.9, 2.3.1.-). Catalysed by enoyl-[acyl-carrier protein] reductase II: C0J29_16510; fatty acid synthase, bacteria type: C0J29_21600.
Step 17: Decanoyl-[acp] + Malonyl-[acyl-carrier protein] => 3-Oxododecanoyl-[acp]. Decanoyl-[acp] + Malonyl-[acyl-carrier protein] <=> 3-Oxododecanoyl-[acp] + CO2 + Acyl-carrier protein (R04963, EC 2.3.1.-). Catalysed by fatty acid synthase, bacteria type: C0J29_21600.
Step 18: 3-Oxododecanoyl-[acp] <=> (3R)-3-Hydroxydodecanoyl-[acyl-carrier protein]. (3R)-3-Hydroxydodecanoyl-[acyl-carrier protein] + NADP+ <=> 3-Oxododecanoyl-[acp] + NADPH + H+ (R04964, EC 1.1.1.100, 2.3.1.-). Catalysed by 3-oxoacyl-[acyl-carrier protein] reductase: C0J29_26140, C0J29_22210, C0J29_27700, C0J29_29190, C0J29_31120, C0J29_00585, C0J29_01350, C0J29_01740, C0J29_02850, C0J29_15130, C0J29_17355; fatty acid synthase, bacteria type: C0J29_21600.
Step 19: (3R)-3-Hydroxydodecanoyl-[acyl-carrier protein] <=> trans-Dodec-2-enoyl-[acp]. (3R)-3-Hydroxydodecanoyl-[acyl-carrier protein] <=> trans-Dodec-2-enoyl-[acp] + H2O (R04965, EC 2.3.1.-). Catalysed by fatty acid synthase, bacteria type: C0J29_21600.
Step 20: trans-Dodec-2-enoyl-[acp] <=> Dodecanoyl-[acyl-carrier protein]. Dodecanoyl-[acyl-carrier protein] + NAD+ <=> trans-Dodec-2-enoyl-[acp] + NADH + H+ (R04724, EC 1.3.1.9, 2.3.1.-). Catalysed by enoyl-[acyl-carrier protein] reductase II: C0J29_16510; fatty acid synthase, bacteria type: C0J29_21600.
Step 21: Dodecanoyl-[acyl-carrier protein] + Malonyl-[acyl-carrier protein] => 3-Oxotetradecanoyl-[acp]. Dodecanoyl-[acyl-carrier protein] + Malonyl-[acyl-carrier protein] <=> 3-Oxotetradecanoyl-[acp] + CO2 + Acyl-carrier protein (R04726, EC 2.3.1.-). Catalysed by fatty acid synthase, bacteria type: C0J29_21600.
Step 22: 3-Oxotetradecanoyl-[acp] <=> (3R)-3-Hydroxytetradecanoyl-[acyl-carrier protein]. (3R)-3-Hydroxytetradecanoyl-[acyl-carrier protein] + NADP+ <=> 3-Oxotetradecanoyl-[acp] + NADPH + H+ (R04566, EC 1.1.1.100, 2.3.1.-). Catalysed by 3-oxoacyl-[acyl-carrier protein] reductase: C0J29_26140, C0J29_22210, C0J29_27700, C0J29_29190, C0J29_31120, C0J29_00585, C0J29_01350, C0J29_01740, C0J29_02850, C0J29_15130, C0J29_17355; fatty acid synthase, bacteria type: C0J29_21600.
Step 23: (3R)-3-Hydroxytetradecanoyl-[acyl-carrier protein] <=> trans-Tetradec-2-enoyl-[acp]. (3R)-3-Hydroxytetradecanoyl-[acyl-carrier protein] <=> trans-Tetradec-2-enoyl-[acp] + H2O (R04568, EC 2.3.1.-). Catalysed by fatty acid synthase, bacteria type: C0J29_21600.
Step 24: trans-Tetradec-2-enoyl-[acp] <=> Tetradecanoyl-[acp]. Tetradecanoyl-[acp] + NAD+ <=> trans-Tetradec-2-enoyl-[acp] + NADH + H+ (R04966, EC 1.3.1.9, 2.3.1.-). Catalysed by enoyl-[acyl-carrier protein] reductase II: C0J29_16510; fatty acid synthase, bacteria type: C0J29_21600.
Step 25: Tetradecanoyl-[acp] + Malonyl-[acyl-carrier protein] => 3-Oxohexadecanoyl-[acp]. Tetradecanoyl-[acp] + Malonyl-[acyl-carrier protein] <=> 3-Oxohexadecanoyl-[acp] + CO2 + Acyl-carrier protein (R04968, EC 2.3.1.-). Catalysed by fatty acid synthase, bacteria type: C0J29_21600.
Step 26: 3-Oxohexadecanoyl-[acp] <=> (3R)-3-Hydroxypalmitoyl-[acyl-carrier protein]. (3R)-3-Hydroxypalmitoyl-[acyl-carrier protein] + NADP+ <=> 3-Oxohexadecanoyl-[acp] + NADPH + H+ (R04543, EC 1.1.1.100, 2.3.1.-). Catalysed by 3-oxoacyl-[acyl-carrier protein] reductase: C0J29_26140, C0J29_22210, C0J29_27700, C0J29_29190, C0J29_31120, C0J29_00585, C0J29_01350, C0J29_01740, C0J29_02850, C0J29_15130, C0J29_17355; fatty acid synthase, bacteria type: C0J29_21600.
Step 27: (3R)-3-Hydroxypalmitoyl-[acyl-carrier protein] <=> trans-Hexadec-2-enoyl-[acp]. (3R)-3-Hydroxypalmitoyl-[acyl-carrier protein] <=> trans-Hexadec-2-enoyl-[acp] + H2O (R04544, EC 2.3.1.-). Catalysed by fatty acid synthase, bacteria type: C0J29_21600.
Step 28: trans-Hexadec-2-enoyl-[acp] <=> Hexadecanoyl-[acp]. Hexadecanoyl-[acp] + NAD+ <=> trans-Hexadec-2-enoyl-[acp] + NADH + H+ (R04969, EC 1.3.1.9, 2.3.1.-). Catalysed by enoyl-[acyl-carrier protein] reductase II: C0J29_16510; fatty acid synthase, bacteria type: C0J29_21600.

## Reaction sequence 2
Step 1: Acetyl-CoA <=> Malonyl-CoA. ATP + Acetyl-CoA + HCO3- <=> ADP + Orthophosphate + Malonyl-CoA (R00742, EC 6.4.1.2). Catalysed by acetyl-CoA/propionyl-CoA/long-chain acyl-CoA carboxylase, biotin carboxylase, biotin carboxyl carrier protein: C0J29_06970; acetyl-CoA/propionyl-CoA carboxylase carboxyl transferase subunit: C0J29_18650.
Step 2: Malonyl-CoA => Malonyl-[acyl-carrier protein]. Malonyl-CoA + Acyl-carrier protein <=> CoA + Malonyl-[acyl-carrier protein] (R01626, EC 2.3.1.39, 2.3.1.-). Catalysed by [acyl-carrier-protein] S-malonyltransferase: C0J29_25495, C0J29_05400, C0J29_18630; fatty acid synthase, bacteria type: C0J29_21600.
Step 3: From the substrate of step 1: Acetyl-CoA => Acetyl-[acyl-carrier protein]. Acetyl-CoA + Acyl-carrier protein <=> CoA + Acetyl-[acyl-carrier protein] (R01624, EC 2.3.1.-). Catalysed by fatty acid synthase, bacteria type: C0J29_21600.
Step 4: Acetyl-[acyl-carrier protein] + Malonyl-[acyl-carrier protein] => Acetoacetyl-[acp]. Reaction R04355 (C0J29_21600), as in step 1 of reaction sequence 1.
  Alternative to steps 3-4: Acetyl-CoA + Malonyl-[acyl-carrier protein] => Acetoacetyl-[acp]. Acetyl-CoA + Malonyl-[acyl-carrier protein] <=> Acetoacetyl-[acp] + CoA + CO2 (R10707, EC 2.3.1.180). Catalysed by 3-oxoacyl-[acyl-carrier-protein] synthase III: C0J29_05930, C0J29_19165, C0J29_19170.

## Further reactions
  Hexadecanoic acid => Palmitoyl-CoA. ATP + Hexadecanoic acid + CoA <=> AMP + Palmitoyl-CoA + Diphosphate (R01280, EC 6.2.1.3). Catalysed by long-chain-fatty-acid---CoA ligase: C0J29_22170, C0J29_05015, C0J29_07450, C0J29_14675, C0J29_18165, C0J29_26360.
  3-Oxoacyl-[acyl-carrier protein] <=> (3R)-3-Hydroxyacyl-[acyl-carrier protein]. (3R)-3-Hydroxyacyl-[acyl-carrier protein] + NADP+ <=> 3-Oxoacyl-[acyl-carrier protein] + NADPH + H+ (R02767, EC 1.1.1.100). Catalysed by 3-oxoacyl-[acyl-carrier protein] reductase: C0J29_26140, C0J29_22210, C0J29_27700, C0J29_29190, C0J29_31120, C0J29_00585, C0J29_01350, C0J29_01740, C0J29_02850, C0J29_15130, C0J29_17355.
  trans-2,3-Dehydroacyl-[acyl-carrier protein] <=> Acyl-[acyl-carrier protein]. Acyl-[acyl-carrier protein] + NAD+ <=> trans-2,3-Dehydroacyl-[acyl-carrier protein] + NADH + H+ (R01403, EC 1.3.1.9). Catalysed by enoyl-[acyl-carrier protein] reductase II: C0J29_16510.
  Hexadecanoyl-[acp] + Malonyl-[acyl-carrier protein] => 3-Oxostearoyl-[acp]. Hexadecanoyl-[acp] + Malonyl-[acyl-carrier protein] <=> 3-Oxostearoyl-[acp] + Acyl-carrier protein + CO2 (R07762, EC 2.3.1.-). Catalysed by fatty acid synthase, bacteria type: C0J29_21600.
  3-Oxostearoyl-[acp] <=> (3R)-3-Hydroxyoctadecanoyl-[acyl-carrier protein]. 3-Oxostearoyl-[acp] + NADPH + H+ <=> (3R)-3-Hydroxyoctadecanoyl-[acyl-carrier protein] + NADP+ (R07763, EC 1.1.1.100, 2.3.1.-). Catalysed by 3-oxoacyl-[acyl-carrier protein] reductase: C0J29_26140, C0J29_22210, C0J29_27700, C0J29_29190, C0J29_31120, C0J29_00585, C0J29_01350, C0J29_01740, C0J29_02850, C0J29_15130, C0J29_17355; fatty acid synthase, bacteria type: C0J29_21600.
  (3R)-3-Hydroxyoctadecanoyl-[acyl-carrier protein] <=> (2E)-Octadecenoyl-[acp]. (3R)-3-Hydroxyoctadecanoyl-[acyl-carrier protein] <=> (2E)-Octadecenoyl-[acp] + H2O (R07764, EC 2.3.1.-). Catalysed by fatty acid synthase, bacteria type: C0J29_21600.
  (2E)-Octadecenoyl-[acp] <=> Octadecanoyl-[acyl-carrier protein]. (2E)-Octadecenoyl-[acp] + NADH + H+ <=> Octadecanoyl-[acyl-carrier protein] + NAD+ (R07765, EC 1.3.1.9, 2.3.1.-). Catalysed by enoyl-[acyl-carrier protein] reductase II: C0J29_16510; fatty acid synthase, bacteria type: C0J29_21600.
  Octadecanoyl-[acyl-carrier protein] => Oleoyl-[acyl-carrier protein]. Octadecanoyl-[acyl-carrier protein] + 2 Reduced ferredoxin + Oxygen + 2 H+ <=> Oleoyl-[acyl-carrier protein] + 2 Oxidized ferredoxin + 2 H2O (R03370, EC 1.14.19.2). Catalysed by acyl-[acyl-carrier protein] desaturase: C0J29_20665, C0J29_26575; acyl-[acyl-carrier protein] desaturase: C0J29_24085.
  Hexadecanoyl-[acp] => Hexadecenoyl-[acyl-carrier protein]. Hexadecanoyl-[acp] + 2 Reduced ferredoxin + Oxygen + 2 H+ <=> Hexadecenoyl-[acyl-carrier protein] + 2 Oxidized ferredoxin + 2 H2O (R08161, EC 1.14.19.2). Catalysed by acyl-[acyl-carrier protein] desaturase: C0J29_20665, C0J29_26575; acyl-[acyl-carrier protein] desaturase: C0J29_24085.
  Hexadecanoyl-[acp] => Palmitoyl-CoA. Hexadecanoyl-[acp] + CoA <=> Palmitoyl-CoA + Acyl-carrier protein (R10700, EC 2.3.1.-). Catalysed by fatty acid synthase, bacteria type: C0J29_21600.
  Long-chain fatty acid => Long-chain acyl-CoA. ATP + Long-chain fatty acid + CoA <=> AMP + Diphosphate + Long-chain acyl-CoA (R00390, EC 6.2.1.3). Catalysed by long-chain-fatty-acid---CoA ligase: C0J29_22170, C0J29_05015, C0J29_07450, C0J29_14675, C0J29_18165, C0J29_26360.
  Malonyl-CoA + Acetyl-CoA => Long-chain acyl-CoA. Acetyl-CoA + n Malonyl-CoA + n NADPH + n NADH + 2n H+ <=> Long-chain acyl-CoA + n CoA + n CO2 + n NADP+ + n NAD+ + n H2O (R12328, EC 2.3.1.-). Catalysed by fatty acid synthase, bacteria type: C0J29_21600.

## Other genes on the map
  C0J29_19235: phosphopantetheine-binding protein [K02078]
  C0J29_24030: phosphopantetheine-binding protein [K02078]
  C0J29_18635: acyl carrier protein [K02078]

Name of this pathway: Fatty acid biosynthesis - Mycobacterium paragordonae
KEGG pathway mpag00061
Class: Metabolism > Lipid metabolism

## Modules complete in this genome
  beta-Oxidation, acyl-CoA synthesis (M00086)
  Fatty acid biosynthesis, initiation (M00082)
  Fatty acid biosynthesis, elongation (M00083)
